Organism: Helianthus annuus
Source: MapMan bin assignment (PLAZA 5.0)

Genes assigned to this bin (3):
- HanXRQChr17g0559551
- HanXRQChr16g0516531
- HanXRQChr17g0559571

MapMan bin: Multi-process regulation > phosphatidylinositol and inositol phosphate system > degradation > myo-inositol-1-phosphate phosphatase
Identifier: 27.5.2.1
Parent bin: Multi-process regulation > phosphatidylinositol and inositol phosphate system > degradation
